16S rRNA modification in Sporosarcina psychrophila DSM 6497

Genome GCF_001590685.1 (Bacilli); 11 of 16 orthologous groups present.

- RsmA, 16S rRNA A1518 and A1519 N6-dimethyltransferase RsmA/KsgA/DIM1 (COG0030; EC 2.1.1.182): AZE41_RS21775 (WP_067213753.1, 298 aa)
- RsmB, 16S rRNA C967 or C1407 C5-methylase, RsmB/RsmF family (COG0144; EC 2.1.1.176): AZE41_RS15770 (WP_067211347.1, 454 aa)
- RsmC, 16S rRNA G1207 or 23S rRNA G1835 methylase RsmC/RlmG (COG2813; EC 2.1.1.172;EC 2.1.1.174): AZE41_RS01390 (WP_067204719.1, 200 aa)
- RsmD, 16S rRNA G966 N2-methylase RsmD (COG0742; EC 2.1.1.171): AZE41_RS16130 (WP_067211518.1, 182 aa)
- RsmE, 16S rRNA U1498 N3-methylase RsmE (COG1385; EC 2.1.1.193): AZE41_RS09175 (WP_067208359.1, 246 aa)
- RsmG, 16S rRNA G527 N7-methylase RsmG (COG0357; EC 2.1.1.170): AZE41_RS00130 (WP_067204096.1, 238 aa)
- RmsH, 16S rRNA C1402 N4-methylase RsmH (COG0275; EC 2.1.1.199): AZE41_RS07355 (WP_067207456.1, 195 aa), AZE41_RS16055 (WP_067211480.1, 310 aa)
- RsmI, 16S rRNA C1402 (ribose-2'-O) methylase RsmI (COG0313; EC 2.1.1.198): AZE41_RS21805 (WP_067213758.1, 292 aa)
- RimM, 16S rRNA maturation factor RimM (COG0806): AZE41_RS15650 (WP_067214014.1, 171 aa)
- RsuA, 16S rRNA U516 or 23S rRNA U2605 pseudouridylate synthase RsuA (COG1187; EC 5.4.99.19): AZE41_RS00460 (WP_067204263.1, 234 aa), AZE41_RS07400 (WP_067207478.1, 239 aa), AZE41_RS09735 (WP_067208619.1, 231 aa), AZE41_RS13690 (WP_067210459.1, 243 aa)
- YbeY, 16S rRNA maturation RNase YbeY (COG0319): AZE41_RS09230 (WP_067208386.1, 156 aa)
Not found in this genome: IMP4 (COG2136), Nop10 (COG2260), Tsr3 (COG2042), GAR1 (COG3277), RlmE (COG0293)
